Urate degradation in Temnothorax longispinosus

Class: Purine metabolism. Proteins placed by automatic annotation (unreviewed entries).

Sub-pathway: (S)-allantoin from urate
Step 1 of 3: factor independent urate hydroxylase (EC 1.7.3.3). Genes: DBV15_05589 (A0A4S2KWM3)
  urate + O2 + H2O = 5-hydroxyisourate + H2O2 [RHEA:21368]
